Carbohydrate-active enzymes of one genome, by CAZy family (locus or protein name [GenBank protein]).
Glycoside Hydrolases (GH) in 125 proteins; GlycosylTransferases (GT) in 54 proteins; Polysaccharide Lyases (PL) in 8 proteins; Carbohydrate Esterases (CE) in 13 proteins; Carbohydrate-Binding Modules (CBM) in 15 proteins

GH1 (2): CFBP498_13110 [CAD0315831.1]; CFBP498_13110 [CAD0315840.1]
GH2 (5): CFBP498_44310 (Lacz_2) [CAD0360249.1]; CFBP498_22340 [CAD0331903.1]; CFBP498_40970 (Lacz_1) [CAD0356503.1]; CFBP498_46730 (Lacz_3) [CAD0361264.1]; CFBP498_08840 [CAD0308342.1]
GH3 (9): CFBP498_03680 (Nagz_1) [CAD0302369.1]; CFBP498_20440 [CAD0328613.1]; CFBP498_22680 (Nagz_2) [CAD0332487.1]; CFBP498_41000 (Xyl3a_2) [CAD0356527.1]; CFBP498_34530 [CAD0349354.1]; CFBP498_08960 (Xyl3a_1) [CAD0308536.1]; CFBP498_23960 (Bglb_1) [CAD0334827.1]; CFBP498_24860 (Bglb_2) [CAD0336477.1]; CFBP498_11960 [CAD0313747.1]
GH4 (1): CFBP498_41050 (LicH) [CAD0356587.1]
GH5 (5): CFBP498_07090 (Egl_3) [CAD0306340.1]; CFBP498_07100 (Egl_4) [CAD0306349.1]; CFBP498_07070 (Egl_1) [CAD0306313.1]; CFBP498_07080 (Egl_2) [CAD0306324.1]; CFBP498_34500 (Man5A) [CAD0349323.1]
GH5+CBM2 (1): CFBP498_00050 (EngxcA) [CAD0297850.1]
GH5+CBM63 (1): CFBP498_00200 (fragment) [CAD0297992.1]
GH9 (1): CFBP498_27270 [CAD0340514.1]
GH10 (4): CFBP498_08820 (Xynb_1) [CAD0308311.1]; CFBP498_08850 (XylI) [CAD0308359.1]; CFBP498_08850 (XylI) [CAD0308369.1]; CFBP498_08820 (Xynb_1) [CAD0308317.1]
GH12 (2): CFBP498_46340 [CAD0361108.1]; CFBP498_46330 (CelS) [CAD0361104.1]
GH13 (4): CFBP498_05620 (GlgE) [CAD0304631.1]; CFBP498_02680 (TreY) [CAD0301283.1]; CFBP498_05610 [CAD0304616.1]; CFBP498_46080 (AmS) [CAD0361021.1]
GH15 (2): CFBP498_42480 [CAD0358258.1]; CFBP498_10170 [CAD0310703.1]
GH16 (2): CFBP498_21480 (fragment) [CAD0330393.1]; CFBP498_21480 (fragment) [CAD0330401.1]
GH18 (1): CFBP498_40950 (SleL) [CAD0356475.1]
GH19 (2): CFBP498_18910 [CAD0325995.1]; CFBP498_25830 [CAD0338161.1]
GH20 (1): CFBP498_40960 [CAD0356486.1]
GH23 (2): CFBP498_46620 (SlT) [CAD0361221.1]; CFBP498_28200 (MltF) [CAD0341927.1]
GH23+CBM50 (2): CFBP498_19170 (MltD) [CAD0326395.1]; CFBP498_24930 [CAD0336614.1]
GH28 (4): CFBP498_29330 (PglA) [CAD0343727.1]; CFBP498_47160 (PehA) [CAD0361436.1]; CFBP498_29330 (PglA) [CAD0343735.1]; CFBP498_47160 (PehA) [CAD0361438.1]
GH29 (2): CFBP498_40940 [CAD0356468.1]; CFBP498_40940 [CAD0356473.1]
GH29+CBM32 (2): CFBP498_22250 [CAD0331744.1]; CFBP498_22250 [CAD0331756.1]
GH30 (1): CFBP498_20330 [CAD0328411.1]
GH31 (2): CFBP498_34730 [CAD0349548.1]; CFBP498_34730 [CAD0349553.1]
GH33 (1): CFBP498_41230 [CAD0356808.1]
GH35 (6): CFBP498_41080 (Bga_2) [CAD0356630.1]; CFBP498_27030 [CAD0340150.1]; CFBP498_41020 (Bga_1) [CAD0356550.1]; CFBP498_34740 [CAD0349560.1]; CFBP498_41080 (Bga_2) [CAD0356636.1]; CFBP498_41020 (Bga_1) [CAD0356558.1]
GH37 (2): CFBP498_00140 (Trea_1) (fragment) [CAD0297932.1]; CFBP498_00150 (Trea_2) (fragment) [CAD0297941.1]
GH39 (2): CFBP498_10410 (Xynb_2) [CAD0311136.1]; CFBP498_10410 (Xynb_2) [CAD0311141.1]
GH43 (5): CFBP498_00160 (AbnA) [CAD0297950.1]; CFBP498_05470 (Purr_1) [CAD0304441.1]; CFBP498_27110 [CAD0340278.1]; CFBP498_08780 (XsA) [CAD0308257.1]; CFBP498_08780 (XsA) [CAD0308263.1]
GH43+CBM91 (1): CFBP498_08970 [CAD0308549.1]
GH51 (2): CFBP498_21510 (Abf2) [CAD0330429.1]; CFBP498_21510 (Abf2) [CAD0330431.1]
GH53 (4): CFBP498_00750 (Ganb_1) [CAD0298533.1]; CFBP498_22350 (Ganb_2) [CAD0331921.1]; CFBP498_22350 (Ganb_2) [CAD0331930.1]; CFBP498_00750 (Ganb_1) [CAD0298538.1]
GH67 (1): CFBP498_09000 [CAD0308605.1]
GH73 (2): CFBP498_48200 [CAD0363110.1]; CFBP498_32300 [CAD0347088.1]
GH74 (1): CFBP498_34760 [CAD0349576.1]
GH77 (1): CFBP498_02690 (MalQ) [CAD0301297.1]
GH84 (1): CFBP498_11400 (NagJ) [CAD0312829.1]
GH89 (1): CFBP498_46720 [CAD0361260.1]
GH92 (4): CFBP498_45900 [CAD0360950.1]; CFBP498_07690 [CAD0307047.1]; CFBP498_20360 [CAD0328467.1]; CFBP498_41070 [CAD0356613.1]
GH94 (1): CFBP498_09300 [CAD0309132.1]
GH95 (1): CFBP498_34720 [CAD0349535.1]
GH97 (1): CFBP498_44320 [CAD0360258.1]
GH103 (2): CFBP498_47150 (MltB) [CAD0361432.1]; CFBP498_08420 [CAD0307919.1]
GH104 (1): CFBP498_38070 [CAD0353118.1]
GH113 (2): CFBP498_15440 [CAD0319936.1]; CFBP498_15440 [CAD0319946.1]
GH121 (1): CFBP498_27100 (Hypba2) [CAD0340263.1]
GH125 (1): CFBP498_41060 [CAD0356600.1]
GH144 (1): CFBP498_29950 [CAD0344522.1]
GH146 (2): CFBP498_27140 [CAD0340324.1]; CFBP498_27140 [CAD0340329.1]
GH186 (2): CFBP498_08540 (MdoD) [CAD0308007.1]; CFBP498_08540 (MdoD) [CAD0308013.1]
GHnc (8): CFBP498_01840 [CAD0299679.1]; CFBP498_25730 [CAD0337978.1]; CFBP498_43330 [CAD0359230.1]; CFBP498_50160 [CAD0364794.1]; CFBP498_19800 (MltG) [CAD0327473.1]; CFBP498_19800 (MltG) [CAD0327481.1]; CFBP498_47140 (RlpA) [CAD0361428.1]; CFBP498_47140 (RlpA) [CAD0361430.1]
GT1 (2): CFBP498_11470 (TylN) [CAD0312951.1]; CFBP498_26150 (RebG) [CAD0338726.1]
GT2 (13): CFBP498_47650 (OpgH) [CAD0361618.1]; CFBP498_13380 [CAD0316310.1]; CFBP498_12660 [CAD0315014.1]; CFBP498_10120 [CAD0310602.1]; CFBP498_35560 [CAD0350328.1]; CFBP498_15420 [CAD0319906.1]; CFBP498_11580 (RgtE) [CAD0313155.1]; CFBP498_33860 (PgaC) [CAD0348614.1]; CFBP498_15340 (fragment) [CAD0319780.1]; CFBP498_40680 [CAD0356180.1]; CFBP498_26130 [CAD0338685.1]; CFBP498_15400 (WbbL) [CAD0319869.1]; CFBP498_14730 (CsbB) [CAD0318681.1]
GT2+GT2+GT4 (1): CFBP498_32530 [CAD0347319.1]
GT2+GTnc (1): CFBP498_41440 [CAD0357066.1]
GT4 (8): CFBP498_26020 (GumH) [CAD0338485.1]; CFBP498_35500 (Msha_3) [CAD0350270.1]; CFBP498_13130 [CAD0315867.1]; CFBP498_14650 (Msha_1) [CAD0318538.1]; CFBP498_35490 (Msha_2) [CAD0350258.1]; CFBP498_14610 [CAD0318467.1]; CFBP498_45880 (Msha_4) [CAD0360942.1]; CFBP498_18370 (MgtA) [CAD0325106.1]
GT5 (1): CFBP498_02720 (GlgA) [CAD0301356.1]
GT9 (1): CFBP498_19260 [CAD0326522.1]
GT19 (1): CFBP498_23540 (LpxB) [CAD0334071.1]
GT20 (1): CFBP498_42490 (OtsA) [CAD0358270.1]
GT25 (1): CFBP498_04960 [CAD0303849.1]
GT26 (1): CFBP498_26070 [CAD0338574.1]
GT28 (1): CFBP498_15880 (MurG) [CAD0320698.1]
GT30 (1): CFBP498_45850 (WaaA) [CAD0360930.1]
GT32 (1): CFBP498_27320 [CAD0340590.1]
GT41 (1): CFBP498_17420 [CAD0323448.1]
GT51 (4): CFBP498_19990 (PbpC) [CAD0327806.1]; CFBP498_41430 (MrcB) [CAD0357054.1]; CFBP498_40690 (MtgA) [CAD0356189.1]; CFBP498_45000 (MrcA) [CAD0360605.1]
GT70 (1): CFBP498_26050 (GumK) [CAD0338542.1]
GT84+GH189+GH94 (2): CFBP498_06920 (NdvB) [CAD0306149.1]; CFBP498_06920 (NdvB) [CAD0306155.1]
GT94 (1): CFBP498_26030 (GumI) [CAD0338501.1]
GT119 (2): CFBP498_15870 (FtsW) [CAD0320680.1]; CFBP498_47180 (MrdB) [CAD0361444.1]
GT121 (4): CFBP498_12650 [CAD0314998.1]; CFBP498_12650 [CAD0315006.1]; CFBP498_45870 [CAD0360938.1]; CFBP498_45870 [CAD0360940.1]
GTnc (3): CFBP498_46490 [CAD0361169.1]; CFBP498_15290 [CAD0319708.1]; CFBP498_31440 [CAD0346172.1]
PL1 (4): CFBP498_28880 (Pel2) [CAD0343000.1]; CFBP498_15030 (fragment) [CAD0319253.1]; CFBP498_29360 (PelA) (fragment) [CAD0343761.1]; CFBP498_15020 (PeL) [CAD0319237.1]
PL3 (1): CFBP498_02070 [CAD0300172.1]
PL4 (1): CFBP498_46320 [CAD0361100.1]
PL9 (1): CFBP498_06180 (PelL) [CAD0305275.1]
PL10 (1): CFBP498_05880 [CAD0304927.1]
CE4 (1): CFBP498_04090 [CAD0302816.1]
CE4+GH153 (1): CFBP498_33850 (PgaB) [CAD0348605.1]
CE8 (1): CFBP498_05890 (PemA) [CAD0304935.1]
CE9 (1): CFBP498_46650 (AgaaII) [CAD0361232.1]
CE11 (1): CFBP498_15960 (LpxC) [CAD0320813.1]
CE12 (4): CFBP498_05420 [CAD0304383.1]; CFBP498_05540 [CAD0304528.1]; CFBP498_05420 [CAD0304391.1]; CFBP498_05540 [CAD0304536.1]
CE20 (4): CFBP498_08990 [CAD0308587.1]; CFBP498_34750 [CAD0349567.1]; CFBP498_34750 [CAD0349571.1]; CFBP498_08990 [CAD0308598.1]
CBM48+GH13 (5): CFBP498_05600 (Glgb_2) [CAD0304604.1]; CFBP498_02660 (Glgx_1) [CAD0301246.1]; CFBP498_02710 (Glgb_1) [CAD0301336.1]; CFBP498_02700 (TreZ) [CAD0301315.1]; CFBP498_42800 (Glgx_2) [CAD0358632.1]
CBM50 (3): CFBP498_12230 [CAD0314234.1]; CFBP498_12600 [CAD0314907.1]; CFBP498_35170 [CAD0349943.1]

Together, these records describe Xanthomonas hortorum pv. vitians CFBP 498.